Glycogen biosynthesis in Rhodomicrobium vannielii ATCC 17100

Class: Glycan biosynthesis. Proteins placed by automatic annotation (unreviewed entries).

Member: glucose-1-phosphate adenylyltransferase (EC 2.7.7.27). Genes: glgC (Rvan_1131, E3I3Q5)
  alpha-D-glucose 1-phosphate + ATP + H(+) = ADP-alpha-D-glucose + diphosphate [RHEA:12120]
Member: starch synthase (EC 2.4.1.21). Genes: glgA (Rvan_1132, E3I3Q6)
  [(1->4)-alpha-D-glucosyl](n) + ADP-alpha-D-glucose = [(1->4)-alpha-D-glucosyl](n+1) + ADP + H(+) [RHEA:18189]
Other members. Genes: glgB (Rvan_1130, E3I3Q4)
